A KEGG organism pathway
Organism: Methylobacterium radiodurans (Prokaryotes > Bacteria > Alphaproteobacteria > Methylobacterium)
Projected from a reference pathway through KEGG orthologs, so not all of it need apply to this organism.

## Reactions
- L-Tyrosine <=> 3-(4-Hydroxyphenyl)pyruvate. L-Tyrosine + 2-Oxoglutarate <=> 3-(4-Hydroxyphenyl)pyruvate + L-Glutamate (R00734, EC 2.6.1.1, 2.6.1.9). Catalysed by aspartate aminotransferase: DK427_11635; histidinol-phosphate aminotransferase: DK427_06835.
- 4-Maleylacetoacetate <=> 4-Fumarylacetoacetate (R03181, EC 5.2.1.2). Catalysed by maleylacetoacetate isomerase: maiA (DK427_07175).
- Tyramine => 4-Hydroxyphenylacetaldehyde. Tyramine + H2O + Oxygen <=> 4-Hydroxyphenylacetaldehyde + Ammonia + Hydrogen peroxide (R02382, EC 1.4.3.4). Catalysed by monoamine oxidase: DK427_05515.
- 3-Fumarylpyruvate => Pyruvate + Fumarate. 3-Fumarylpyruvate + H2O <=> Fumarate + Pyruvate (R01085, EC 3.7.1.20). Catalysed by fumarylpyruvate hydrolase: DK427_14255.
- 2,4-Dihydroxyhept-2-enedioate => Succinate semialdehyde. Succinate semialdehyde + Pyruvate <=> 2,4-Dihydroxyhept-2-enedioate (R01647, EC 4.1.2.52). Catalysed by 4-hydroxy-2-oxoheptanedioate aldolase: DK427_18125.
- Succinate semialdehyde => Succinate. Succinate semialdehyde + NAD+ + H2O <=> Succinate + NADH + H+ (R00713, EC 1.2.1.16). Catalysed by succinate-semialdehyde dehydrogenase / glutarate-semialdehyde dehydrogenase: DK427_13160, DK427_23505.
- Succinate semialdehyde => Succinate. Succinate semialdehyde + NADP+ + H2O <=> Succinate + NADPH + H+ (R00714, EC 1.2.1.16, 1.2.1.79). Catalysed by succinate-semialdehyde dehydrogenase / glutarate-semialdehyde dehydrogenase: DK427_13160, DK427_23505.
- Dopamine => 3,4-Dihydroxyphenylacetaldehyde. Dopamine + H2O + Oxygen <=> 3,4-Dihydroxyphenylacetaldehyde + Ammonia + Hydrogen peroxide (R04300, EC 1.4.3.4). Catalysed by monoamine oxidase: DK427_05515.
- 3-Methoxytyramine => 3-Methoxy-4-hydroxyphenylacetaldehyde. 3-Methoxytyramine + H2O + Oxygen <=> 3-Methoxy-4-hydroxyphenylacetaldehyde + Hydrogen peroxide + Ammonia (R04890, EC 1.4.3.4). Catalysed by monoamine oxidase: DK427_05515.
- L-Noradrenaline => 3,4-Dihydroxymandelaldehyde. L-Noradrenaline + H2O + Oxygen <=> 3,4-Dihydroxymandelaldehyde + Ammonia + Hydrogen peroxide (R02532, EC 1.4.3.4). Catalysed by monoamine oxidase: DK427_05515.
- L-Normetanephrine => 3-Methoxy-4-hydroxyphenylglycolaldehyde. L-Normetanephrine + H2O + Oxygen <=> 3-Methoxy-4-hydroxyphenylglycolaldehyde + Ammonia + Hydrogen peroxide (R04893, EC 1.4.3.4). Catalysed by monoamine oxidase: DK427_05515.
- L-Adrenaline => 3,4-Dihydroxymandelaldehyde. L-Adrenaline + H2O + Oxygen <=> 3,4-Dihydroxymandelaldehyde + Methylamine + Hydrogen peroxide (R02919, EC 1.4.3.4). Catalysed by monoamine oxidase: DK427_05515.
- L-Metanephrine => 3-Methoxy-4-hydroxyphenylglycolaldehyde. L-Metanephrine + H2O + Oxygen <=> 3-Methoxy-4-hydroxyphenylglycolaldehyde + Hydrogen peroxide + Methylamine (R04894, EC 1.4.3.4). Catalysed by monoamine oxidase: DK427_05515.

## Compounds on the reference map, across all species
Pyruvate; Succinate; L-Tyrosine; Fumarate; Phenol; Acetoacetate; Succinate semialdehyde; 3,4-Dihydroxy-L-phenylalanine; Tyramine; Hydroquinone; Homogentisate; L-Noradrenaline; 2,5-Dihydroxybenzoate; 4-Hydroxyphenylacetate; L-Adrenaline; 4-Coumarate; Dopaquinone; 4-Maleylacetoacetate; 3,5-Diiodo-L-tyrosine; 4-Fumarylacetoacetate; 3,4-Dihydroxyphenylacetate; 3-(4-Hydroxyphenyl)pyruvate; Maleic acid; L-Dopachrome; Thyroxine; Rosmarinate; Maleylpyruvate; N-Methyltyramine; Triiodothyronine; 3-Fumarylpyruvate; 3-Iodo-L-tyrosine; 2-Oxohept-3-enedioate; 4-Chlorophenylacetate; Dopamine; 4-Hydroxyphenylacetaldehyde; (R)-3-(4-Hydroxyphenyl)lactate; 3,4-Dihydroxyphenylacetaldehyde; 3-(3,4-Dihydroxyphenyl)pyruvate; 5-Carboxy-2-oxohept-3-enedioate; 5,6-Dihydroxyindole-2-carboxylate; 5-Carboxymethyl-2-hydroxymuconate; 3-Amino-3-(4-hydroxyphenyl)propanoate; 2-Hydroxy-5-carboxymethylmuconate semialdehyde; 4-(L-Alanin-3-yl)-2-hydroxy-cis,cis-muconate 6-semialdehyde; 5-(L-Alanin-3-yl)-2-hydroxy-cis,cis-muconate 6-semialdehyde; 4-Hydroxyphenylacetyl-CoA; 2-Hydroxy-3-(4-hydroxyphenyl)propenoate; 3,4-Dihydroxyphenylethyleneglycol; 3,4-Dihydroxymandelaldehyde; 5,6-Dihydroxyindole; Indole-5,6-quinone; 3,4-Dihydroxymandelate; 3-Methoxy-4-hydroxyphenylacetaldehyde; Homovanillate; 3-Methoxy-4-hydroxyphenylglycolaldehyde; 3-Methoxy-4-hydroxymandelate; Gentisate aldehyde; 3-Methoxytyramine; L-Metanephrine; L-Normetanephrine; 3-Hydroxyphenylacetate; 3-Methoxy-4-hydroxyphenylethyleneglycol; 4-Hydroxyphenylacetylglutamic acid; p-Hydroxyphenylacetylglycine; 2-Hydroxyhepta-2,4-dienedioate; 2-Carboxy-2,3-dihydro-5,6-dihydroxyindole; 4-Hydroxyphenylethanol; Salidroside; Stizolobate; Stizolobinate; Hordenine; 2,4-Dihydroxyhept-2-enedioate; 3,4-Dihydroxyphenylpropanoate; Cysteinyldopa; Phaeomelanin; Eumelanin; 5,6-Indolequinone-2-carboxylic acid; (R)-3-(3,4-Dihydroxyphenyl)lactate

The pathway described above: Tyrosine metabolism - Methylobacterium radiodurans
KEGG pathway meti00350
Class: Metabolism > Amino acid metabolism

## Related pathways
- Citrate cycle (TCA cycle); Phenylalanine metabolism; Phenylalanine, tyrosine and tryptophan biosynthesis; Pyruvate metabolism; Butanoate metabolism
